Photosystem I in Promethearchaeota archaeon bin132

Genome GCA_020343655.1 (Asgardarchaeota); 2 of 17 orthologous groups present.

- Ycf3, Photosystem I assembly protein Ycf3, contains TPR repeats (COG5713): JSV23_05685 (UCD02500.1, 795 aa), JSV23_07390 (UCD00707.1, 627 aa)
- Ycf37, Photosystem I assembly protein Ycf37, contains TPR repeats (COG5714): JSV23_00685 (UCD01574.1, 473 aa)
Not found in this genome: PsaA (COG5701), PsaB (COG5702), PsaC (COG5703), PsaD (COG5704), PsaE (COG5705), PsaF (COG5706), PsaI (COG5707), PsaJ (COG5708), PsaK (COG5709), PsaL (COG5710), PsaM (COG5711), Ycf4 (COG5712), Ycf33 (COG5715), LHCA5 (COG5743), PsaX (COG5745)
